Organism: Pedobacter jejuensis. Proteins placed by automatic annotation (unreviewed entries).

Sub-pathway: glycine from L-threonine
Step 2 of 2: glycine C-acetyltransferase (EC 2.3.1.29). Genes: kbl (D7004_14995, A0A3N0BQG4)
  glycine + acetyl-CoA = (2S)-2-amino-3-oxobutanoate + CoA [RHEA:20736]

Pathway: L-threonine degradation via oxydo-reductase pathway (amino-acid degradation) in Pedobacter jejuensis.
